MapMan bin: RNA processing > RNA modification > mRNA polyadenylation > Cleavage and Polyadenylation Specificity Factor (CPSF) complex > component Symplekin/Pta1
Species: Cucumis sativus
Database: MapMan bin assignment (MapMan store resource 536)
Identifier: 16.2.2.2.9
Parent bin: RNA processing > RNA modification > mRNA polyadenylation > Cleavage and Polyadenylation Specificity Factor (CPSF) complex

Genes assigned to this bin (2):
- csav3_3g048300
- csav3_4g026290
